A KEGG organism pathway
Organism: Scyliorhinus torazame (cloudy catshark) (Eukaryotes > Animals > other Vertebrates > Cartilaginous fishes)
Derived from the reference map by orthology, which does not show that the pathway is active here.
Only part of this genome's gene assignments is listed here.

[Genes]
atp1a3b (140386611): sodium/potassium-transporting ATPase subunit alpha [K01539; EC 7.2.2.13]
140410329: sodium/potassium-transporting ATPase subunit alpha [K01539; EC 7.2.2.13]
140427925: sodium/potassium-transporting ATPase subunit alpha [K01539; EC 7.2.2.13]
eno1a (140392580): enolase 1/2/3 [K01689; EC 4.2.1.11]
140392921: enolase 1/2/3 [K01689; EC 4.2.1.11]
daam1a (140399636): dishevelled associated activator of morphogenesis [K04512]
daam2 (140411117): dishevelled associated activator of morphogenesis [K04512]
140385910: actin, non-muscle 6.2-like [K05692]
140385911: actin, cytoplasmic A3a-like [K05692]
140403576: vinculin [K05700]
140424847: integrin beta 1 [K05719]
140396054: myosin light chain 1 [K05738]
sptan1 (140399314): spectrin alpha, non-erythrocytic (fodrin) [K06114]
sptbn1 (140424371): spectrin beta, non-erythrocytic 1/4/5 [K06115]
140392881: zyxin [K06273]
desmb (140386609): desmin [K07610]
col9a1c (140385768): collagen type IX alpha [K08131]
ank3b (140392994): ankyrin-3 [K09259]
140407474: myosin regulatory light chain 2 [K10351]
140394509: myosin-11-like isoform X1 [K10352]
140396536: F-actin-capping protein subunit alpha [K10364]
capzb (140392716): F-actin-capping protein subunit beta [K10365]
tnnt1 (140403993): troponin T, slow skeletal muscle [K10372]
140395290: tropomyosin 4 [K10375]
140428303: troponin C, skeletal muscle [K12042]
sgcg (140391869): gamma-sarcoglycan [K12564]
140408366: myosin regulatory light chain 5 [K12753]
myl7 (140396895): myosin regulatory light chain 7 [K12754]
140428501: myosin regulatory light chain 9 [K12755]
mylpfa (140395982): fast skeletal myosin light chain 2 [K12758]
140398964: fibulin 1/2 [K17307]
140398694: telethonin [K19879]
140426663: actinin alpha 2/3 [K21073]
fbn3 (140395153): fibrillin 2/3 [K23342]
snta1 (140428665): alpha-syntrophin [K24063]
fhl3a (140417879): four and a half LIM domains protein 3 [K24414]
dtna (140385557): dystrobrevin alpha [K26998]
flncb (140387924): filamin-C [K27393]

Name of this pathway: Cytoskeleton in muscle cells - Scyliorhinus torazame (cloudy catshark)
KEGG pathway stoz04820
Class: Cellular Processes > Cell motility
